GMP biosynthesis in Senegalia massiliensis

Class: Purine metabolism. Proteins placed by automatic annotation (unreviewed entries).

Sub-pathway: GMP from XMP (L-Gln route)
Step 1 of 1: GMP synthase (glutamine-hydrolyzing) (EC 6.3.5.2). Genes: guaA (D3Z33_10595, A0A845R0P2)
  XMP + L-glutamine + ATP + H2O = GMP + L-glutamate + AMP + diphosphate + 2 H(+) [RHEA:11680]
